MapMan bin: RNA biosynthesis > RNA polymerase II-dependent transcription > RNA polymerase-II phosphorylation/dephosphorylation > group-III phosphatase
Species: Marchantia polymorpha
Database: MapMan bin assignment (MapMan store resource 538)
Identifier: 15.3.2.4
Parent bin: RNA biosynthesis > RNA polymerase II-dependent transcription > RNA polymerase-II phosphorylation/dephosphorylation

Genes assigned to this bin (2):
- mapoly0046s0042
- mapoly0224s0008
